Iron-sulfur cluster biosynthesis in Pontibacter qinzhouensis

Class: Cofactor biosynthesis. Proteins placed by automatic annotation (unreviewed entries).

Member: cysteine desulfurase (EC 2.8.1.7). Genes: iscS (FVR03_08030, A0A5C8K8X5)
  (sulfur carrier)-H + L-cysteine = (sulfur carrier)-SH + L-alanine [RHEA:43892]
